A KEGG organism pathway
Organism: Flexistipes sinusarabici (Prokaryotes > Bacteria > Deferribacterota > Flexistipes)
Projected from a reference pathway through KEGG orthologs, so not all of it need apply to this organism.
Only part of this genome's gene assignments is listed here.

[Reactions]
Ammonia => L-Glutamine. ATP + L-Glutamate + Ammonia <=> ADP + Orthophosphate + L-Glutamine (R00253, EC 6.3.1.2). Catalysed by glutamine synthetase: Flexsi_0713, Flexsi_0763.
L-Glutamate <=> Ammonia. L-Glutamate + NAD+ + H2O <=> 2-Oxoglutarate + Ammonia + NADH + H+ (R00243, EC 1.4.1.2). Catalysed by glutamate dehydrogenase: Flexsi_1557.
L-Glutamate <=> Ammonia. L-Glutamate + NADP+ + H2O <=> 2-Oxoglutarate + Ammonia + NADPH + H+ (R00248, EC 1.4.1.4). Catalysed by glutamate dehydrogenase (NADP+): Flexsi_1316.

Name of this pathway: Nitrogen metabolism - Flexistipes sinusarabici
KEGG pathway fsi00910
Class: Metabolism > Energy metabolism
